A KEGG organism pathway
Organism: Montipora foliosa (Eukaryotes > Animals > other Eumetazoa > Cnidarians)
The steps and any description are KEGG's general ones. This genome's genes are matched to them by orthology.
Only part of this genome's gene assignments is listed here.

## Genes
* 137982737: AMP deaminase [K01490; EC 3.5.4.6]
* 137981503: sodium/potassium-transporting ATPase subunit beta [K01540]
* 137997849: enolase 1/2/3 [K01689; EC 4.2.1.11]
* 137980199: dishevelled associated activator of morphogenesis [K04512]
* 138010871: LOW QUALITY PROTEIN: actin-15B-like [K05692]
* 138000089: vinculin [K05700]
* 138012582: integrin beta 1 [K05719]
* 137999582: diaphanous 2 [K05741]
* 137993575: spectrin alpha, non-erythrocytic (fodrin) [K06114]
* 137985391: spectrin beta chain-like isoform X1 [K06115]
* 137968216: collagen alpha-2(I) chain-like [K06236]
* 137997321: basement membrane-specific heparan sulfate proteoglycan core protein [K06255]
* 138008169: talin [K06271]
* 138012475: integrin alpha 4 [K06483]
* 138012800: integrin alpha-6-like [K06583]
* 137967267: integrin alpha 8 [K06584]
* 137992007: lamin-B1-like [K07611]
* 138004464: ankyrin-2 [K09255]
* 137977475: cysteine and glycine-rich protein [K09377]
* 137970361: myosin heavy chain 9/10/11/14 [K10352]
* 138011207: F-actin-capping protein subunit alpha [K10364]
* 137998049: F-actin-capping protein subunit beta [K10365]
* 137996836: dystrophin [K10366]
* 138008115: tropomodulin [K10370]
* 137994524: tropomyosin-2-like [K10373]
* 137977696: tropomyosin-2-like [K10375]
* 137999572: delta-sarcoglycan [K12563]
* 138006415: alpha-sarcoglycan [K12565]
* 138000366: beta-sarcoglycan [K12566]
* 138008555: myosin regulatory light polypeptide 9-like [K12755]
* 138000673: fibulin 1/2 [K17307]
* 137970779: myosin heavy chain 6/7 [K17751]
* 137978460: Delta14-sterol reductase (lamin-B receptor) [K19532; EC 1.3.1.70]
* 137985056: uncharacterized protein isoform X1 [K19721]
* 138006520: PDZ and LIM domain protein 5/6/7 [K19867]
* 137992186: fibrillin 2/3 [K23342]
* 137970251: formic-like protein [K23957]
* 137996905: beta-syntrophin [K24064]
* 138011501: transmembrane protein 43 [K27488]

The pathway described above: Cytoskeleton in muscle cells - Montipora foliosa
KEGG pathway mfoo04820
Class: Cellular Processes > Cell motility
